# Vitamin B6 metabolism - Streptomyces koyangensis
KEGG pathway sky00750
Organism: Streptomyces koyangensis (Prokaryotes > Bacteria > Actinomycetota > Streptomyces)
The steps and any description are KEGG's general ones. This genome's genes are matched to them by orthology.
Class: Metabolism > Metabolism of cofactors and vitamins

Reactions
* 2-Oxo-3-hydroxy-4-phosphobutanoate <=> O-Phospho-4-hydroxy-L-threonine. O-Phospho-4-hydroxy-L-threonine + 2-Oxoglutarate <=> 2-Oxo-3-hydroxy-4-phosphobutanoate + L-Glutamate (R05085, EC 2.6.1.52). Catalysed by phosphoserine aminotransferase: serC (D0C37_13225).
* Pyridoxine phosphate => Pyridoxal phosphate. Pyridoxine phosphate + Oxygen <=> Hydrogen peroxide + Pyridoxal phosphate (R00278, EC 1.4.3.5). Catalysed by pyridoxamine 5'-phosphate oxidase: D0C37_12940, pdxH (D0C37_13080).
* D-Ribose 5-phosphate + D-Glyceraldehyde 3-phosphate + L-Glutamine => Pyridoxal phosphate. D-Ribose 5-phosphate + D-Glyceraldehyde 3-phosphate + L-Glutamine <=> Pyridoxal phosphate + L-Glutamate + 3 H2O + Orthophosphate (R10089, EC 4.3.3.6). Catalysed by pyridoxal 5'-phosphate synthase pdxS subunit: pdxS (D0C37_28695); pyridoxal 5'-phosphate synthase pdxT subunit: pdxT (D0C37_28700).
* O-Phospho-4-hydroxy-L-threonine => 4-Hydroxy-L-threonine. O-Phospho-4-hydroxy-L-threonine + H2O <=> 4-Hydroxy-L-threonine + Orthophosphate (R05086, EC 4.2.3.1). Catalysed by threonine synthase: D0C37_09035, D0C37_13820.
* Pyridoxine <=> Pyridoxal. Pyridoxine + NADP+ <=> Pyridoxal + NADPH + H+ (R01708, EC 1.1.1.65). Catalysed by pyridoxine 4-dehydrogenase: D0C37_13775.
* Pyridoxine <=> Pyridoxal. Pyridoxine + Oxygen <=> Pyridoxal + Hydrogen peroxide (R01711, EC 1.4.3.5). Catalysed by pyridoxamine 5'-phosphate oxidase: D0C37_12940, pdxH.
* Pyridoxamine phosphate => Pyridoxal phosphate. Pyridoxamine phosphate + H2O + Oxygen <=> Pyridoxal phosphate + Ammonia + Hydrogen peroxide (R00277, EC 1.4.3.5). Catalysed by pyridoxamine 5'-phosphate oxidase: D0C37_12940, pdxH.
* Pyridoxamine <=> Pyridoxal. Pyridoxamine + H2O + Oxygen <=> Pyridoxal + Ammonia + Hydrogen peroxide (R01710, EC 1.4.3.5). Catalysed by pyridoxamine 5'-phosphate oxidase: D0C37_12940, pdxH.

Compounds on the reference map, across all species
Pyridoxal phosphate; L-Glutamine; D-Ribose 5-phosphate; D-Glyceraldehyde 3-phosphate; Succinate semialdehyde; Pyridoxal; Glycolaldehyde; D-Erythrose 4-phosphate; Pyridoxine; Pyridoxamine; Pyridoxine phosphate; Pyridoxamine phosphate; 4-Pyridoxate; 4-Pyridoxolactone; 2-(Acetamidomethylene)succinate; 3-Hydroxy-2-methylpyridine-5-carboxylate; 4-Phospho-D-erythronate; 2-(Hydroxymethyl)-4-oxobutanoate; 3-Hydroxy-2-methylpyridine-4,5-dicarboxylate; 2-(Hydroxymethyl)-3-(acetamidomethylene)succinate; 3-Hydroxy-4-hydroxymethyl-2-methylpyridine-5-carboxylate; 2-Methyl-3-hydroxy-5-formylpyridine-4-carboxylate; Isopyridoxal; 5-Pyridoxolactone; 2-Oxo-3-hydroxy-4-phosphobutanoate; O-Phospho-4-hydroxy-L-threonine; 4-Hydroxy-L-threonine; 2-Amino-3-oxo-4-phosphonooxybutyrate; 3-Amino-2-oxopropyl phosphate

Modules complete in this genome
* Pyridoxal phosphate biosynthesis, R5P + glyceraldehyde-3P + glutamine => pyridoxal-P (M00916)

Related pathways
* Glycolysis / Gluconeogenesis; Pentose phosphate pathway; Glyoxylate and dicarboxylate metabolism; Butanoate metabolism; Thiamine metabolism
